Blastochloris viridis DSM 133

Carbohydrate-active enzymes of this genome, by CAZy family (locus or protein name [GenBank protein]).
Taxonomy ID: 1079
Lineage: cellular organisms; Bacteria; Pseudomonadati; Pseudomonadota; Alphaproteobacteria; Hyphomicrobiales; Blastochloridaceae; Blastochloris
Glycoside Hydrolases (GH) in 28 proteins; GlycosylTransferases (GT) in 38 proteins; Carbohydrate Esterases (CE) in 5 proteins; Carbohydrate-Binding Modules (CBM) in 5 proteins

GH1
  BV133_1319 [BAR98912.1]
GH3
  BV133_3198 [BAS00792.1]
GH13
  BV133_2199 [BAR99792.1]
  BV133_2197 [BAR99790.1]
GH15
  BV133_1817 [BAR99410.1]
GH17
  BV133_3040 [BAS00634.1]
GH17+GT2
  BV133_3038 [BAS00632.1]
GH23
  BV133_2564 [BAS00158.1]
  BV133_3496 [BAS01090.1]
  BV133_2458 [BAS00052.1]
GH24
  BV133_2368 [BAR99961.1]
GH44
  BV133_1654 (fragment) [BAR99247.1]
GH50
  BV133_1320 (fragment) [BAR98913.1]
GH73
  BV133_916 [BAR98509.1]
GH102
  BV133_1383 [BAR98976.1]
GH103
  BV133_2086 [BAR99679.1]
  BV133_2132 [BAR99725.1]
  BV133_808 [BAR98401.1]
  BV133_442 [BAR98035.1]
  BV133_1357 [BAR98950.1]
GH108
  BV133_41 [BAR97634.1]
GH176
  BV133_638 [BAR98231.1]
GH186
  BV133_905 [BAR98498.1]
GT2
  BV133_565 [BAR98158.1]
  BV133_2027 [BAR99620.1]
  BV133_3225 [BAS00819.1]
  BV133_2070 [BAR99663.1]
  BV133_1987 [BAR99580.1]
  BV133_904 [BAR98497.1]
  BV133_1645 (fragment) [BAR99238.1]
  BV133_1053 [BAR98646.1]
  BV133_1650 [BAR99243.1]
  BV133_1426 [BAR99019.1]
  BV133_1653 [BAR99246.1]
  BV133_1012 [BAR98605.1]
GT4
  BV133_400 [BAR97993.1]
  BV133_637 [BAR98230.1]
  BV133_393 [BAR97986.1]
  BV133_678 [BAR98271.1]
  BV133_3461 [BAS01055.1]
  BV133_2775 [BAS00369.1]
  BV133_1571 [BAR99164.1]
  BV133_371 [BAR97964.1]
GT5
  BV133_1229 [BAR98822.1]
GT19
  BV133_2284 [BAR99877.1]
GT20
  BV133_2089 [BAR99682.1]
  BV133_1815 [BAR99408.1]
GT26
  BV133_1647 [BAR99240.1]
GT28
  BV133_370 (fragment) [BAR97963.1]
  BV133_1467 [BAR99060.1]
  BV133_940 [BAR98533.1]
GT30
  BV133_578 [BAR98171.1]
GT35
  BV133_1234 [BAR98827.1]
GT51
  BV133_806 [BAR98399.1]
  BV133_1148 [BAR98741.1]
  BV133_205 [BAR97798.1]
  BV133_2327 [BAR99920.1]
  BV133_2104 [BAR99697.1]
GT119
  BV133_941 [BAR98534.1]
GT140
  BV133_1510 [BAR99103.1]
CE1
  BV133_2161 [BAR99754.1]
CE4
  BV133_3330 [BAS00924.1]
  BV133_3329 [BAS00923.1]
  BV133_227 [BAR97820.1]
CE11
  BV133_932 [BAR98525.1]
CBM48+GH13
  BV133_2200 [BAR99793.1]
  BV133_1233 [BAR98826.1]
  BV133_2198 [BAR99791.1]
CBM48+GH13+GH77
  BV133_1228 [BAR98821.1]
CBM50+CBM50
  BV133_3189 [BAS00783.1]